Receptor: CADM1
Organism: Equus caballus

Ligands in cell-cell communication lists:
CADM1: listed by ConnectomeDB2025; inferred from the human pair; PMID 17250899, 25268382, 30131958
CADM2: listed by ConnectomeDB2025; inferred from the human pair; PMID 30131958
CADM3: listed by ConnectomeDB2025; inferred from the human pair; PMID 15741237, 30131958
CADM4: listed by ConnectomeDB2025; inferred from the human pair; PMID 30131958
CRTAM: listed by ConnectomeDB2025; inferred from the human pair; PMID 16091383, 30131958
NECTIN3: listed by ConnectomeDB2025; inferred from the human pair; PMID 22703826